Pathway: beta-Alanine metabolism - Corynebacterium lizhenjunii
KEGG pathway cliz00410
Organism: Corynebacterium lizhenjunii (Prokaryotes > Bacteria > Actinomycetota > Corynebacterium)
The steps and any description are KEGG's general ones. This genome's genes are matched to them by orthology.
Class: Metabolism > Metabolism of other amino acids

Reactions
* Propanoyl-CoA <=> Propenoyl-CoA. Propanoyl-CoA + Oxygen <=> Propenoyl-CoA + Hydrogen peroxide (R12356, EC 1.3.3.6). Catalysed by acyl-CoA oxidase: G7Y31_10270.
* Propenoyl-CoA <=> 3-Hydroxypropionyl-CoA. 3-Hydroxypropionyl-CoA <=> Propenoyl-CoA + H2O (R03045, EC 4.2.1.17). Catalysed by enoyl-CoA hydratase: G7Y31_03820.
* 3-Oxopropanoate => Acetyl-CoA. 3-Oxopropanoate + CoA + NAD+ <=> Acetyl-CoA + CO2 + NADH + H+ (R00705, EC 1.2.1.18, 1.2.1.27). Catalysed by malonate-semialdehyde dehydrogenase (acetylating) / methylmalonate-semialdehyde dehydrogenase: G7Y31_03880.
* 3-Oxopropanoate => Acetyl-CoA. 3-Oxopropanoate + CoA + NADP+ <=> Acetyl-CoA + CO2 + NADPH + H+ (R00706, EC 1.2.1.18). Catalysed by malonate-semialdehyde dehydrogenase (acetylating) / methylmalonate-semialdehyde dehydrogenase: G7Y31_03880.
* beta-Alanine <=> 3-Oxopropanoate. beta-Alanine + 2-Oxoglutarate <=> 3-Oxopropanoate + L-Glutamate (R00908, EC 2.6.1.19). Catalysed by 4-aminobutyrate aminotransferase / (S)-3-amino-2-methylpropionate transaminase / 5-aminovalerate transaminase: G7Y31_02810, gabT (G7Y31_09525).
* beta-Alanine => Pantothenate. ATP + (R)-Pantoate + beta-Alanine <=> AMP + Diphosphate + Pantothenate (R02473, EC 6.3.2.1). Catalysed by pantoate--beta-alanine ligase: G7Y31_01995.
